Fatty acid metabolism in Xenopus laevis

Class: Lipid metabolism. Proteins placed by automatic annotation (unreviewed entries).

Member: palmitoyl-CoA hydrolase (EC 3.1.2.2). Genes: LOC108714336 (A0A8J0V2L8)
  hexadecanoyl-CoA + H2O = hexadecanoate + CoA + H(+) [RHEA:16645]
  tetradecanoyl-CoA + H2O = tetradecanoate + CoA + H(+) [RHEA:40119]
  dodecanoyl-CoA + H2O = dodecanoate + CoA + H(+) [RHEA:30135]
  butanoyl-CoA + H2O = butanoate + CoA + H(+) [RHEA:40111]
Member: acetyl-CoA hydrolase (EC 3.1.2.1). Genes: acot12.L (Q6GM80)
  butanoyl-CoA + H2O = butanoate + CoA + H(+) [RHEA:40111]
  acetyl-CoA + H2O = acetate + CoA + H(+) [RHEA:20289]
  hexanoyl-CoA + H2O = hexanoate + CoA + H(+) [RHEA:40115]
Other members. Genes: A1L2G9, LOC733375 (Q3KPU4), LOC414453 (Q6NTN6), acot12.L (A0A8J0PVK8), ube2v1.L (A0A8J1LPJ2)
